# Monobactam biosynthesis - Staphylococcus equorum
KEGG pathway seqo00261
Organism: Staphylococcus equorum (Prokaryotes > Bacteria > Bacilli > Staphylococcus)
The steps and any description are KEGG's general ones. This genome's genes are matched to them by orthology.
Only part of this genome's gene assignments is listed here.
Class: Metabolism > Biosynthesis of other secondary metabolites

Reactions:
* L-Aspartate => 4-Phospho-L-aspartate. ATP + L-Aspartate <=> ADP + 4-Phospho-L-aspartate (R00480, EC 2.7.2.4). Catalysed by aspartate kinase: SE1039_11490, SE1039_12330.
* Sulfate => Adenylyl sulfate. ATP + Sulfate <=> Diphosphate + Adenylyl sulfate (R00529, EC 2.7.7.4). Catalysed by sulfate adenylyltransferase: SE1039_00960.
* Pyruvate + L-Aspartate 4-semialdehyde => (2S,4S)-4-Hydroxy-2,3,4,5-tetrahydrodipicolinate. L-Aspartate 4-semialdehyde + Pyruvate <=> (2S,4S)-4-Hydroxy-2,3,4,5-tetrahydrodipicolinate + H2O (R10147, EC 4.3.3.7). Catalysed by 4-hydroxy-tetrahydrodipicolinate synthase: SE1039_12350.
* (2S,4S)-4-Hydroxy-2,3,4,5-tetrahydrodipicolinate => 2,3,4,5-Tetrahydrodipicolinate. 2,3,4,5-Tetrahydrodipicolinate + NAD+ + H2O <=> (2S,4S)-4-Hydroxy-2,3,4,5-tetrahydrodipicolinate + NADH + H+ (R04198, EC 1.17.1.8). Catalysed by 4-hydroxy-tetrahydrodipicolinate reductase: SE1039_12360.
* (2S,4S)-4-Hydroxy-2,3,4,5-tetrahydrodipicolinate => 2,3,4,5-Tetrahydrodipicolinate. 2,3,4,5-Tetrahydrodipicolinate + NADP+ + H2O <=> (2S,4S)-4-Hydroxy-2,3,4,5-tetrahydrodipicolinate + NADPH + H+ (R04199, EC 1.17.1.8). Catalysed by 4-hydroxy-tetrahydrodipicolinate reductase: SE1039_12360.

Other genes on the map:
* SE1039_12340: aspartate-semialdehyde dehydrogenase [K00133; EC 1.2.1.11]
